Organism: Oryzomicrobium terrae. Proteins placed by automatic annotation (unreviewed entries).

Member: diguanylate cyclase (EC 2.7.7.65). Genes: dgcB (OTERR_17750, A0A5C1E8G4)
  2 GTP = 3',3'-c-di-GMP + 2 diphosphate [RHEA:24898]

Pathway: 3',5'-cyclic di-GMP biosynthesis (purine metabolism) in Oryzomicrobium terrae.
